PACS1: predicted functional interactions
Reactome functional interaction network. Organism: Homo sapiens.

PACS1 has a predicted functional interaction (classifier score) with WDR37 (0.95).